CDP-diacylglycerol biosynthesis in Candidatus Providencia siddallii

Class: Phospholipid metabolism. Proteins placed by automatic annotation (unreviewed entries).

Sub-pathway: CDP-diacylglycerol from sn-glycerol 3-phosphate
Step 1 of 3: glycerol-3-phosphate 1-O-acyltransferase (EC 2.3.1.15). Genes: plsB (SOFFGTOCOR_0635, A0A0M6W9G0)
  sn-glycerol 3-phosphate + an acyl-CoA = a 1-acyl-sn-glycero-3-phosphate + CoA [RHEA:15325]
Step 2 of 3: 1-acylglycerol-3-phosphate O-acyltransferase (EC 2.3.1.51). Genes: plsC (SOFFGTOCOR_0597, A0A0M6W9D0)
  a 1-acyl-sn-glycero-3-phosphate + an acyl-CoA = a 1,2-diacyl-sn-glycero-3-phosphate + CoA [RHEA:19709]
